Exopolysaccharide biosynthesis - Legionella clemsonensis
KEGG pathway lcd00543
Organism: Legionella clemsonensis (Prokaryotes > Bacteria > other Gammaproteobacteria > Legionella)
The steps and any description are KEGG's general ones. This genome's genes are matched to them by orthology.
Class: Metabolism > Glycan biosynthesis and metabolism

[Genes]
patA (clem_14620): Peptidoglycan O-acetyltransferase [K19294]
clem_09505: Acyltransferase family protein [K16568]
